# Coenzyme metabolism > FMN/FAD biosynthesis > FAD pyrophosphatase

Organism: Ceratophyllum demersum
Source: MapMan bin assignment (PLAZA 5.0)

Genes assigned to this bin (2):
- CDE05G2791
- CDE05G1067

Identifier: 7.10.12
Parent bin: Coenzyme metabolism > FMN/FAD biosynthesis
